Organism: Sequoiadendron giganteum
Source: MapMan bin assignment (PLAZA 5.0)

Genes assigned to this bin (2):
- SEGI_10437
- SEGI_14000

MapMan bin: RNA processing > messenger ribonucleoparticle (mRNP) export > TREX/THO mRNP trafficking complex > UAP56-associated mRNA export factor (MOS11)
Identifier: 16.10.1.4
Parent bin: RNA processing > messenger ribonucleoparticle (mRNP) export > TREX/THO mRNP trafficking complex
